Organism: Spirodela polyrhiza
Source: MapMan bin assignment (MapMan store resource 545)

Genes assigned to this bin (1):
- spipo0g0010900

MapMan bin: Multi-process regulation > phosphatidylinositol and inositol phosphate system > degradation > phosphatidylinositol 3-phosphate phosphatase (MTM)
Identifier: 27.6.2.5
Parent bin: Multi-process regulation > phosphatidylinositol and inositol phosphate system > degradation
